A KEGG organism pathway
Organism: Torulaspora delbrueckii (Eukaryotes > Fungi > Ascomycetes > Saccharomycetes)
Projected from a reference pathway through KEGG orthologs, so not all of it need apply to this organism.

[Reaction sequence 1 (genes listed for only part of it)]
(1) D-Glucose 1-phosphate => UDP-glucose. UTP + D-Glucose 1-phosphate <=> Diphosphate + UDP-glucose (R00289, EC 2.7.7.9). Catalysed by UTP--glucose-1-phosphate uridylyltransferase: TDEL0B06350 (TDEL_0B06350).
(2) UDP-glucose => Amylose. UDP-glucose + Amylose <=> UDP + Amylose (R00292, EC 2.4.1.11). Catalysed by glycogen synthase: TDEL0B06310 (TDEL_0B06310); glycogenin: TDEL0H00940 (TDEL_0H00940).
(3) From the substrate of step 1: D-Glucose 1-phosphate => ADP-glucose. Reaction R00948. No gene is listed for this step.
(4) ADP-glucose => Amylose. Reaction R02421. No gene is listed for this step.
(5) Amylose <=> Starch (R02110, EC 2.4.1.18). Catalysed by 1,4-alpha-glucan branching enzyme: TDEL0B05680 (TDEL_0B05680).

[Reaction sequence 2]
(1) Starch => D-Glucose 1-phosphate. Starch + Orthophosphate <=> Amylose + D-Glucose 1-phosphate (R02111, EC 2.4.1.1). Catalysed by glycogen phosphorylase: TDEL0D05780 (TDEL_0D05780); glycogen debranching enzyme: TDEL0H00300 (TDEL_0H00300).
(2) D-Glucose 1-phosphate <=> D-Glucose 6-phosphate (R08639, EC 5.4.2.2). Catalysed by phosphoglucomutase: TDEL0B00570 (TDEL_0B00570), TDEL0A02210 (TDEL_0A02210), TDEL0E00210 (TDEL_0E00210).

[Further reactions]
- D-Glucose => D-Glucose 6-phosphate. ATP + D-Glucose <=> ADP + D-Glucose 6-phosphate (R00299, EC 2.7.1.1). Catalysed by hexokinase: TDEL0C06700 (TDEL_0C06700), TDEL0D06490 (TDEL_0D06490).
- alpha,alpha-Trehalose => D-Glucose. alpha,alpha-Trehalose + H2O <=> 2 D-Glucose (R00010, EC 3.2.1.28). Catalysed by alpha,alpha-trehalase: TDEL0D04170 (TDEL_0D04170), TDEL0C02960 (TDEL_0C02960).
- D-Glucose 6-phosphate <=> D-Fructose 6-phosphate (R00771, EC 5.3.1.9). Catalysed by glucose-6-phosphate isomerase: TDEL0B02990 (TDEL_0B02990).
- UDP-glucose + D-Glucose 6-phosphate => alpha,alpha'-Trehalose 6-phosphate. UDP-glucose + alpha-D-Glucose 6-phosphate <=> UDP + alpha,alpha'-Trehalose 6-phosphate (R02737, EC 2.4.1.15). Catalysed by trehalose 6-phosphate synthase: TDEL0C05240 (TDEL_0C05240); trehalose 6-phosphate synthase/phosphatase: TDEL0B04150 (TDEL_0B04150).
- alpha,alpha'-Trehalose 6-phosphate => alpha,alpha-Trehalose. alpha,alpha'-Trehalose 6-phosphate + H2O <=> alpha,alpha-Trehalose + Orthophosphate (R02778, EC 3.1.3.12). Catalysed by trehalose 6-phosphate synthase/phosphatase: TDEL0B04150.
- Starch => D-Glucose. Starch + H2O <=> D-Glucose + Starch (R01790, EC 3.2.1.3). Catalysed by glucoamylase: TDEL0C03860 (TDEL_0C03860).
- Dextrin => D-Glucose. Dextrin + H2O <=> D-Glucose + Dextrin (R01791, EC 3.2.1.10, 3.2.1.3). Catalysed by glucoamylase: TDEL0C03860; oligo-1,6-glucosidase: TDEL0A00110 (TDEL_0A00110), TDEL0B07670 (TDEL_0B07670), TDEL0D06530 (TDEL_0D06530).
- Sucrose => D-Glucose + D-Fructose. Sucrose + H2O <=> D-Fructose + D-Glucose (R00801, EC 3.2.1.10, 3.2.1.26). Catalysed by oligo-1,6-glucosidase: TDEL0A00110, TDEL0B07670, TDEL0D06530; beta-fructofuranosidase: TDEL0G04760 (TDEL_0G04760), TDEL0E05760 (TDEL_0E05760).
- D-Fructose => D-Fructose 6-phosphate. ATP + D-Fructose <=> ADP + D-Fructose 6-phosphate (R00760, EC 2.7.1.1). Catalysed by hexokinase: TDEL0C06700, TDEL0D06490.
- Sucrose 6-phosphate => D-Fructose + D-Glucose 6-phosphate. Sucrose 6-phosphate + H2O <=> D-Fructose + D-Glucose 6-phosphate (R03921, EC 3.2.1.26). Catalysed by beta-fructofuranosidase: TDEL0G04760, TDEL0E05760.
- Isomaltose => D-Glucose. Isomaltose + H2O <=> alpha-D-Glucose + D-Glucose (R01718, EC 3.2.1.10). Catalysed by oligo-1,6-glucosidase: TDEL0A00110, TDEL0B07670, TDEL0D06530.
- UDP-glucose => 1,3-beta-D-Glucan. UDP-glucose + 1,3-beta-D-Glucan <=> UDP + 1,3-beta-D-Glucan (R03118, EC 2.4.1.34). Catalysed by 1,3-beta-glucan synthase: TDEL0G00370 (TDEL_0G00370), TDEL0D02780 (TDEL_0D02780).
- 1,3-beta-D-Glucan => D-Glucose. 1,3-beta-D-Glucan + H2O <=> D-Glucose + 1,3-beta-D-Glucan (R00308, EC 3.2.1.58). Catalysed by glucan 1,3-beta-glucosidase: TDEL0G00310 (TDEL_0G00310), TDEL0A04870 (TDEL_0A04870), TDEL0G03720 (TDEL_0G03720).

[Other genes on the map]
- TDEL0B00840 (TDEL_0B00840): hypothetical protein [K22337]

This pathway is Starch and sucrose metabolism - Torulaspora delbrueckii.
KEGG pathway tdl00500
Class: Metabolism > Carbohydrate metabolism

[Modules complete in this genome]
- Glycogen degradation, glycogen => glucose-6P (M00855)
- Glycogen biosynthesis, glucose-1P => glycogen/starch (M00854)
